One subsystem of AGORA2 Raoultella ornithinolytica ornithinolytica strain S12, a genome-scale metabolic model of Raoultella ornithinolytica ornithinolytica strain S12, version 2.01: 26 reactions and 45 genes.

- Aminoacetaldehyde + Water + Nicotinamide adenine dinucleotide <-> Glycine + 2 proton + Nicotinamide adenine dinucleotide - reduced in the cytosol. aldehyde dehydrogenase (aminoacetaldehyde, nad[c]) (EC 1.2.1.3), encoded by TE10_RS24070 or TE10_RS20355 or TE10_RS21820 or TE10_RS23705.
- (R)-Acetoin + Nicotinamide adenine dinucleotide -> Diacetyl + proton + Nicotinamide adenine dinucleotide - reduced in the cytosol. acetoin dehydrogenase (EC 1.1.1.5), encoded by TE10_RS16940.
- Carbon dioxide + Nicotinamide adenine dinucleotide - reduced + Succinyl-CoA -> 2-Oxoglutarate + Coenzyme A + Nicotinamide adenine dinucleotide in the cytosol. 2-Oxogluterate synthase (EC 1.2.4.2, 1.8.1.4, 2.3.1.61), encoded by TE10_RS09480 or TE10_RS09485.
- D-Glyceraldehyde + proton + Nicotinamide adenine dinucleotide - reduced <-> Glycerol + Nicotinamide adenine dinucleotide in the cytosol. alcohol dehydrogenase (glycerol) (EC 1.1.1.1), encoded by TE10_RS13910 or TE10_RS17475 or TE10_RS23400 or TE10_RS01880 or TE10_RS04930 or TE10_RS00990.
- Water + (S)-lactaldehyde + Nicotinamide adenine dinucleotide -> 2 proton + L-lactate + Nicotinamide adenine dinucleotide - reduced in the cytosol. Lactaldehyde Dehydrogenase (EC 1.2.1.22), encoded by TE10_RS02675 or TE10_RS13140.
- 2 Ferricytochrome c + L-lactate -> 2 Ferrocytochrome C + 2 proton + Pyruvate in the cytosol. L-Lactate dehydrogenase, irreversible, encoded by TE10_RS01445.
- D-lactate + Nicotinamide adenine dinucleotide <-> proton + Nicotinamide adenine dinucleotide - reduced + Pyruvate in the cytosol. D-Lactate Dehydrogenase (EC 1.1.1.28), encoded by TE10_RS19665 or TE10_RS12925.
- Coenzyme A + Pyruvate -> Acetyl-CoA + Formate in the cytosol. pyruvate formate lyase (EC 2.3.1.54), encoded by (TE10_RS05280 or TE10_RS10005 or TE10_RS21385 or TE10_RS10970 or TE10_RS10385) or (TE10_RS05275 or TE10_RS10965 or TE10_RS10380 or TE10_RS10010).
- Acetaldehyde + Coenzyme A + Nicotinamide adenine dinucleotide <-> Acetyl-CoA + proton + Nicotinamide adenine dinucleotide - reduced in the cytosol. acetaldehyde dehydrogenase (acetylating) (EC 1.2.1.10), encoded by TE10_RS17475 or TE10_RS05295.
- Acetyl-CoA + Carboxybiotin-carboxyl-carrier protein -> Holocarboxylase (biotin covalent bound to Lys residue of apoC) + Malonyl-CoA in the cytosol. Acetyl-CoA:carbon-dioxide ligase (ADP-forming) (EC 6.4.1.2), encoded by TE10_RS20445 and TE10_RS06735.
- Acetyl-CoA + Carbon dioxide + Reduced ferredoxin <-> Coenzyme A + Oxidized ferredoxin + proton + Pyruvate in the cytosol. Pyruvate-flavodoxin oxidoreductase (EC 1.2.7.-) (EC 1.2.7.1), encoded by TE10_RS12890 or TE10_RS14785.
- Water + Pyruvate + Ubiquinone-8 -> Acetate + Carbon dioxide + Ubiquinol-8 in the cytosol. pyruvate oxidase (EC 1.2.2.2), encoded by TE10_RS10250.
- Acetate + ATP <-> Acetyl phosphate + ADP in the cytosol. acetate kinase (EC 2.7.2.1), encoded by TE10_RS20300.
- Acetyl phosphate + Water -> Acetate + proton + hydrogenphosphate in the cytosol. acylphosphatase (2) (EC 3.6.1.7), encoded by TE10_RS10670.
- Acetyl-CoA + hydrogenphosphate <-> Acetyl phosphate + Coenzyme A in the cytosol. phosphotransacetylase (EC 2.3.1.8), encoded by TE10_RS20305.
- proton + Pyruvate -> Acetaldehyde + Carbon dioxide in the cytosol. pyruvate decarboxylase (EC 4.1.1.1), encoded by TE10_RS20660.
- L-lactate + Ubiquinone-8 -> Pyruvate + Ubiquinol-8 in the cytosol. L-Lactate dehydrogenase (ubiquinone) (EC 1.1.2.3), encoded by TE10_RS01445.
- L-lactate + Menaquinone 8 -> Menaquinol 8 + Pyruvate in the cytosol. L-Lactate dehydrogenase (menaquinone) (EC 1.1.2.3), encoded by TE10_RS01445.
- L-malate + Nicotinamide adenine dinucleotide phosphate -> Carbon dioxide + Nicotinamide adenine dinucleotide phosphate - reduced + Pyruvate in the cytosol. Malic Enzyme (NADP) (EC 1.1.1.40), encoded by TE10_RS20855.
- proton + Oxaloacetate + hydrogenphosphate <-> Carbon dioxide + Water + Phosphoenolpyruvate in the cytosol. phosphoenolpyruvate carboxylase, reversible (EC 4.1.1.31), encoded by TE10_RS02855.
- glycerone + Phosphoenolpyruvate -> Dihydroxyacetone phosphate + Pyruvate in the cytosol. Dihydroxyacetone phosphotransferase (EC 2.7.1.121), encoded by TE10_RS24475 or TE10_RS24475 or TE10_RS24475 or TE10_RS24470 or TE10_RS24475 or TE10_RS24465.
- Dihydroxyacetone phosphate -> methylglyoxal + hydrogenphosphate in the cytosol. Methylglyoxal Synthase (EC 4.2.3.3), encoded by TE10_RS10640.
- Reduced glutathione + methylglyoxal -> (R)-S-lactoylglutathionate(1-) in the cytosol. Lactoylglutathione Lyase (EC 4.4.1.5), encoded by TE10_RS16240.
- Water + (R)-S-lactoylglutathionate(1-) -> Reduced glutathione + proton + D-lactate in the cytosol. Hydroxyacylglutathione Hydrolase (EC 3.1.2.6), encoded by TE10_RS06875.
- 2 Ferricytochrome c + D-lactate -> 2 Ferrocytochrome C + 2 proton + Pyruvate in the cytosol. D-Lactate dehydrogenase irreversible (EC 1.1.2.4, 1.1.2.5), encoded by TE10_RS19665 or TE10_RS12925.
- D-lactate + Ubiquinone-8 -> Pyruvate + Ubiquinol-8 in the cytosol. D-lactate dehydrogenase (EC 1.1.2.4), encoded by TE10_RS12925 or TE10_RS19665.

Genes: TE10_RS24070, TE10_RS20355, TE10_RS21820, TE10_RS23705, TE10_RS17475, TE10_RS05295, TE10_RS20445, TE10_RS06735, TE10_RS20300, TE10_RS16940, TE10_RS10670, TE10_RS09480, TE10_RS09485, TE10_RS13910, TE10_RS23400, TE10_RS01880, TE10_RS04930, TE10_RS00990, TE10_RS24475, TE10_RS24470, TE10_RS24465, TE10_RS19665, TE10_RS12925, TE10_RS06875, TE10_RS02675, TE10_RS13140, TE10_RS16240, TE10_RS01445, TE10_RS20855, TE10_RS10640, TE10_RS05280, TE10_RS10005, TE10_RS21385, TE10_RS10970, TE10_RS10385, TE10_RS05275, TE10_RS10965, TE10_RS10380, TE10_RS10010, TE10_RS12890, TE10_RS14785, TE10_RS10250, TE10_RS02855, TE10_RS20305, TE10_RS20660

Subsystem: Pyruvate metabolism